Organism: Chlamydomonas reinhardtii
Source: MapMan bin assignment (PLAZA 5.0)

Genes assigned to this bin (1):
- CHLRE_13g563150v5 (uncharacterized protein)

MapMan bin: Cell cycle organisation > cell cycle control > cyclin-dependent regulation > cyclin activities > cyclin (CYL1)
Identifier: 13.1.1.1.10
Parent bin: Cell cycle organisation > cell cycle control > cyclin-dependent regulation > cyclin activities
